Organism: Streptomyces adustus. Proteins placed by automatic annotation (unreviewed entries).

Sub-pathway: (S)-tetrahydrodipicolinate from L-aspartate
Step 1 of 4: aspartate kinase (EC 2.7.2.4). Genes: FNH09_12470 (A0A5N8V9X7)
  L-aspartate + ATP = 4-phospho-L-aspartate + ADP [RHEA:23776]
Step 2 of 4: aspartate-semialdehyde dehydrogenase (EC 1.2.1.11). Genes: asd (FNH09_12465, A0A5N8VAL9), asd (FNH09_36775, A0A5N8VR37)
  L-aspartate 4-semialdehyde + phosphate + NADP(+) = 4-phospho-L-aspartate + NADPH + H(+) [RHEA:24284]
Step 3 of 4: 4-hydroxy-tetrahydrodipicolinate synthase (EC 4.3.3.7). Genes: dapA (FNH09_37450, A0A5N8VN60), dapA (FNH09_45760, A0A5N8VW27)
  L-aspartate 4-semialdehyde + pyruvate = (2S,4S)-4-hydroxy-2,3,4,5-tetrahydrodipicolinate + H2O + H(+) [RHEA:34171]
Step 4 of 4: 4-hydroxy-tetrahydrodipicolinate reductase (EC 1.17.1.8). Genes: dapB (FNH09_37425, A0A5N8VPM9)
  (S)-2,3,4,5-tetrahydrodipicolinate + NADP(+) + H2O = (2S,4S)-4-hydroxy-2,3,4,5-tetrahydrodipicolinate + NADPH + H(+) [RHEA:35331]
  (S)-2,3,4,5-tetrahydrodipicolinate + NAD(+) + H2O = (2S,4S)-4-hydroxy-2,3,4,5-tetrahydrodipicolinate + NADH + H(+) [RHEA:35323]

Sub-pathway: LL-2,6-diaminopimelate from (S)-tetrahydrodipicolinate (succinylase route)
Step 1 of 3: 2,3,4,5-tetrahydropyridine-2,6-dicarboxylate N-succinyltransferase (EC 2.3.1.117). Genes: dapD (FNH09_45750, A0A5N8VU92)
  (S)-2,3,4,5-tetrahydrodipicolinate + succinyl-CoA + H2O = (S)-2-succinylamino-6-oxoheptanedioate + CoA [RHEA:17325]

Sub-pathway: DL-2,6-diaminopimelate from LL-2,6-diaminopimelate
Step 1 of 1: diaminopimelate epimerase (EC 5.1.1.7). Genes: dapF (FNH09_24595, A0A5N8VH10)
  (2S,6S)-2,6-diaminopimelate = meso-2,6-diaminopimelate [RHEA:15393]

Sub-pathway: L-lysine from DL-2,6-diaminopimelate
Step 1 of 1: diaminopimelate decarboxylase (EC 4.1.1.20). Genes: lysA (FNH09_07825, A0A5N8V7S7), lysA (FNH09_18230, A0A5N8VE59), lysA (FNH09_31700, A0A5N8VK51)
  meso-2,6-diaminopimelate + H(+) = L-lysine + CO2 [RHEA:15101]

Pathway: L-lysine biosynthesis via DAP pathway (amino-acid biosynthesis) in Streptomyces adustus.
